One subsystem of EMBL GEMs Corynebacterium massiliense DSM 45435, a genome-scale metabolic model of Corynebacterium massiliense DSM 45435: 13 reactions and 10 genes.
The model file names no subsystems; reactions are grouped by the subsystem or pathway that their identifiers have in BiGG, VMH, KEGG or MetaCyc, so a group may be only a fragment of its pathway.

reaction | equation | compartment | EC | gene rule | PMID
Glycolaldehyde dehydrogenase | Glycolaldehyde + H2O + Nicotinamide adenine dinucleotide => Glycolate + 2 H+ + Nicotinamide adenine dinucleotide - reduced | cytosol | 1.2.1.21 | WP_027018697.1 | -
Glycine Cleavage System | Glycine + Nicotinamide adenine dinucleotide + 5,6,7,8-Tetrahydrofolate => CO2 + 5,10-Methylenetetrahydrofolate + Nicotinamide adenine dinucleotide - reduced + Ammonium | cytosol | 2.1.2.10 | WP_022862357.1 | -
Methylenetetrahydrofolate dehydrogenase (NADP) | 5,10-Methylenetetrahydrofolate + Nicotinamide adenine dinucleotide phosphate <=> 5,10-Methenyltetrahydrofolate + Nicotinamide adenine dinucleotide phosphate - reduced | cytosol | 1.5.1.5 | WP_027018586.1 | -
Methenyltetrahydrofolate cyclohydrolase | H2O + 5,10-Methenyltetrahydrofolate <=> 10-Formyltetrahydrofolate + H+ | cytosol | 3.5.4.9 | WP_022861990.1 or WP_027018586.1 | -
Tetrahydrofolate aminomethyltransferase | H2O + 5,10-Methenyltetrahydrofolate => 5-Formyltetrahydrofolate + H+ | cytosol | 2.1.2.10 | - | -
Aminomethyltransferase | 5-Formyltetrahydrofolate + H+ => H2O + 5,10-Methenyltetrahydrofolate | cytosol | 2.1.2.10 | WP_022862356.1 or WP_084684396.1 | -
5 formethyltetrahydrofolate cyclo ligase | 5-Formyltetrahydrofolate + ATP => ADP + 5,10-Methenyltetrahydrofolate + Phosphate | cytosol | 6.3.3.2 | WP_084684396.1 | -
Methylenetetrahydrofolate dehydrogenase  NAD | 5,10-Methylenetetrahydrofolate + Nicotinamide adenine dinucleotide => 5,10-Methenyltetrahydrofolate + Nicotinamide adenine dinucleotide - reduced | cytosol | 1.5.1.15 | WP_027018586.1 | -
5,10-methylenetetrahydrofolate reductase (NADH) | 2 H+ + 5,10-Methylenetetrahydrofolate + Nicotinamide adenine dinucleotide - reduced => 5-Methyltetrahydrofolate + Nicotinamide adenine dinucleotide | cytosol | 1.5.1.20 | WP_022863126.1 | -
5,10-methylenetetrahydrofolate reductase (NADH) | H+ + 5,10-Methylenetetrahydrofolate + Nicotinamide adenine dinucleotide - reduced => 5-Methyltetrahydrofolate + Nicotinamide adenine dinucleotide | cytosol | 1.5.1.20 | WP_022863126.1 | -
5 10 methylenetetrahydrofolatereductase  NADPH | 2 H+ + 5,10-Methylenetetrahydrofolate + Nicotinamide adenine dinucleotide phosphate - reduced => 5-Methyltetrahydrofolate + Nicotinamide adenine dinucleotide phosphate | cytosol | 1.5.1.20 | WP_022863126.1 | -
2-amino-4-hydroxy-6-hydroxymethyldihydropteridine diphosphokinase | ATP + 2 Amino 4 hydroxy 6 hydroxymethyl 7 8 dihydropteridine => AMP + H+ + 2 Amino 4 hydroxy 6 hydroxymethyl 7 8 dihydropteridine diphosphate | cytosol | - | WP_022862926.1 | -
Dihydropteroate synthase | 4-Aminobenzoate + 2 Amino 4 hydroxy 6 hydroxymethyl 7 8 dihydropteridine diphosphate => Dihydropteroate + Diphosphate | cytosol | 2.5.1.15 | WP_022862537.1 or WP_022862928.1 | -

Genes: WP_022862537.1, WP_022862928.1, WP_022862356.1, WP_084684396.1, WP_027018697.1, WP_022862357.1, WP_022862926.1, WP_022861990.1, WP_027018586.1, WP_022863126.1

Subsystem: Folate Metabolism